Organism: Roseicella aquatilis. Proteins placed by automatic annotation (unreviewed entries).

Member: thymidylate synthase (FAD) (EC 2.1.1.148). Genes: thyX (EXY23_07165, A0A4R4DVE6)
  dUMP + (6R)-5,10-methylene-5,6,7,8-tetrahydrofolate + NADPH + H(+) = dTMP + (6S)-5,6,7,8-tetrahydrofolate + NADP(+) [RHEA:29043]

Pathway: dTTP biosynthesis (pyrimidine metabolism) in Roseicella aquatilis.
